Organism: Solanum tuberosum
Source: MapMan bin assignment (PLAZA 5.0)

Protein (2):
- LOC102591204 (microtubule-associated protein RP/EB family member 1B)
- LOC102603900 (microtubule-associated protein RP/EB family member 1C)

Protein (1):
- PGSC0003DMG400001737

Protein (5):
- LOC102579021 (protein SPIRAL1-like 1)
- LOC102585225 (protein SPIRAL1-like 5)
- LOC102587138 (protein SPIRAL1-like 1)
- LOC102592684 (protein SPIRAL1-like 1)
- LOC102605513 (protein SPIRAL1-like 1)

MapMan bin: Cytoskeleton organisation > microtubular network > microtubule dynamics > microtubule (MT) plus-end-tracking
Identifier: 20.1.5.1
Parent bin: Cytoskeleton organisation > microtubular network > microtubule dynamics
Child terms with annotated genes: Cytoskeleton organisation > microtubular network > microtubule dynamics > microtubule (MT) plus-end-tracking > MT plus-end-tracking protein (EB1) (2); Cytoskeleton organisation > microtubular network > microtubule dynamics > microtubule (MT) plus-end-tracking > MT plus-end-tracking protein (GPT) (1); Cytoskeleton organisation > microtubular network > microtubule dynamics > microtubule (MT) plus-end-tracking > MT plus-end-tracking protein (SPR1) (5)
